Pathway: Chlorocyclohexane and chlorobenzene degradation - Paenibacillus borealis
KEGG pathway pbd00361
Organism: Paenibacillus borealis (Prokaryotes > Bacteria > Bacilli > Paenibacillus)
The steps and any description are KEGG's general ones. This genome's genes are matched to them by orthology.
Class: Metabolism > Xenobiotics biodegradation and metabolism

[Reactions]
Chloroacetic acid => Glycolate. Chloroacetic acid + H2O <=> Glycolate + Hydrochloric acid (R05287, EC 3.8.1.2, 3.8.1.3). Catalysed by 2-haloacid dehalogenase: PBOR_05345; haloacetate dehalogenase: PBOR_21635.
4-Chlorocatechol => 5-Chloro-2-hydroxymuconic semialdehyde. 4-Chlorocatechol + Oxygen <=> 5-Chloro-2-hydroxymuconic semialdehyde (R05406, EC 1.13.11.2). Catalysed by catechol 2,3-dioxygenase: PBOR_15080.
